A KEGG organism pathway
Organism: Nicotiana tomentosiformis (Eukaryotes > Plants > Eudicots > Nightshade family)
The steps and any description are KEGG's general ones. This genome's genes are matched to them by orthology.

Reactions
* trans,trans-Farnesyl diphosphate => Presqualene diphosphate. 2 trans,trans-Farnesyl diphosphate <=> Diphosphate + Presqualene diphosphate (R00702, EC 2.5.1.21). Catalysed by farnesyl-diphosphate farnesyltransferase: 104111326, 104088294, 104121410, 104090848.
* Presqualene diphosphate => Squalene. Presqualene diphosphate + NADPH + H+ <=> Diphosphate + Squalene + NADP+ (R02872, EC 2.5.1.21). Catalysed by farnesyl-diphosphate farnesyltransferase: 104111326, 104088294, 104121410, 104090848.
* Squalene => (S)-2,3-Epoxysqualene. Squalene + Oxygen + [Reduced NADPH---hemoprotein reductase] <=> (S)-2,3-Epoxysqualene + [Oxidized NADPH---hemoprotein reductase] + H2O (R02874, EC 1.14.14.17). Catalysed by squalene monooxygenase: 104113280, 104103362, 104115212.
* (S)-2,3-Epoxysqualene <=> beta-Amyrin (R06469, EC 5.4.99.39). Catalysed by beta-amyrin synthase: 104106203, 104088725.
* trans,trans-Farnesyl diphosphate => Vetispiradiene. trans,trans-Farnesyl diphosphate <=> Vetispiradiene + Diphosphate (R06523, EC 4.2.3.21). Catalysed by vetispiradiene synthase: 104109674.
* trans,trans-Farnesyl diphosphate => (-)-Germacrene D. trans,trans-Farnesyl diphosphate <=> (-)-Germacrene D + Diphosphate (R07648, EC 4.2.3.75). Catalysed by (-)-germacrene D synthase: 104091009, 104087276, 104088582, 104115014, 104110062, 104120197, 104112006, 104103043.
* trans,trans-Farnesyl diphosphate => Nerolidol. trans,trans-Farnesyl diphosphate + H2O <=> Nerolidol + Diphosphate (R08374, EC 4.2.3.48). Catalysed by (3S,6E)-nerolidol synthase: 104117466.
* trans,trans-Farnesyl diphosphate => alpha-Farnesene. trans,trans-Farnesyl diphosphate <=> alpha-Farnesene + Diphosphate (R08696, EC 4.2.3.46). Catalysed by alpha-farnesene synthase: 104116491, 104107440.
* (2E,6E)-Farnesol => 2-trans,6-trans-Farnesal. (2E,6E)-Farnesol + NAD+ <=> 2-trans,6-trans-Farnesal + NADH + H+ (R10412, EC 1.1.1.354). Catalysed by NAD+-dependent farnesol dehydrogenase: 104115889, 104093090.
* trans,trans-Farnesyl diphosphate => 5-Epiaristolochene. trans,trans-Farnesyl diphosphate <=> 5-Epiaristolochene + Diphosphate (R09574, EC 4.2.3.61). Catalysed by 5-epiaristolochene/(+)-2-epi-prezizaene/(-)-alpha-cedrene synthase: 104091728.
* 5-Epiaristolochene => Capsidiol. 5-Epiaristolochene + 2 [Reduced NADPH---hemoprotein reductase] + 2 Oxygen <=> Capsidiol + 2 [Oxidized NADPH---hemoprotein reductase] + 2 H2O (R09573, EC 1.14.14.149). Catalysed by 5-epiaristolochene 1,3-dihydroxylase: 104116297.

The pathway described above: Sesquiterpenoid and triterpenoid biosynthesis - Nicotiana tomentosiformis
KEGG pathway nto00909
Class: Metabolism > Metabolism of terpenoids and polyketides
